GMP biosynthesis in Georgenia soli

Class: Purine metabolism. Proteins placed by automatic annotation (unreviewed entries).

Sub-pathway: GMP from XMP (L-Gln route)
Step 1 of 1: GMP synthase (glutamine-hydrolyzing) (EC 6.3.5.2). Genes: guaA (ATJ97_3042, A0A2A9EQG4)
  XMP + L-glutamine + ATP + H2O = GMP + L-glutamate + AMP + diphosphate + 2 H(+) [RHEA:11680]
